EMBL GEMs Granulicella rosea DSM 18704: genome-scale metabolic model of Granulicella rosea DSM 18704
Built automatically with CarveMe from the RefSeq genome (Machado et al. 2018, PMID 30192979).

The model has 1614 reactions, 1199 metabolites and 685 genes. Metabolites by compartment: cytosol 821, periplasm 217, extracellular space 161.
The model file names no subsystems; reactions are grouped by the subsystem or pathway that their identifiers have in BiGG, VMH, KEGG or MetaCyc, so a group may be only a fragment of its pathway.

Subsystems (reactions, genes):
- Exchange and demand reactions: 160, 0
- Glycerophospholipid metabolism: 124, 18
- Transport, Inner Membrane: 123, 47
- Cofactor and Prosthetic Group Biosynthesis: 115, 94
- Cell Envelope Biosynthesis: 111, 40
- Nucleotide Salvage Pathway: 95, 66
- Transport, Outer Membrane Porin: 89, 5
- Alternate Carbon Metabolism: 84, 73
- Transport: 61, 31
- Lipopolysaccharide Biosynthesis / Recycling: 50, 23
- Membrane Lipid Metabolism: 39, 15
- Transport, extracellular: 36, 19
- Arginine and proline metabolism: 31, 24
- Murein Recycling: 27, 14
- Inorganic Ion Transport and Metabolism: 24, 19
- Purine and Pyrimidine Biosynthesis: 22, 21
- Tyrosine, Tryptophan, and Phenylalanine Metabolism: 19, 23
- Methionine Metabolism: 18, 12
- Glycolysis / Gluconeogenesis: 18, 24
- Lysine metabolism: 16, 6
- Transport, Outer Membrane: 16, 9
- Valine, leucine, and isoleucine metabolism: 15, 12
- Pentose phosphate pathway: 14, 13
- Reactions with no subsystem: 13, 9
- Oxidative Phosphorylation: 13, 19
- Cysteine Metabolism: 12, 14
- Histidine metabolism: 12, 11
- Threonine and Lysine Metabolism: 12, 15
- Nitrogen metabolism: 11, 7
- Murein Biosynthesis: 11, 7
- PHAs Metabolism: 10, 1
- Citric Acid Cycle: 9, 10
- Glycine and Serine Metabolism: 9, 8
- Vitamins and Cofactor Biosynthesis: 9, 8
- Folate Metabolism: 8, 5
- Amino acids and related molecules: 8, 8
- Alanine and Aspartate Metabolism: 7, 7
- Pyruvate metabolism: 6, 5
- Methylglyoxal Metabolism: 6, 5
- Energy Metabolism: 6, 7
- Pyrimidine metabolism: 6, 4
- Xylan Metabolism: 6, 4
- Carbohydrates and related molecules: 5, 2
- 4 hydroxyphenylacetate catabolism: 4, 1
- Amino Acid Metabolism: 4, 4
- Sulfur metabolism: 4, 2
- Membrane Metabolism: 4, 1
- Fatty Acid Metabolism: 4, 0
- Glutamate metabolism: 4, 5
- Anaplerotic Reactions: 4, 5
- Aromatic Acid Breakdown: 3, 4
- Tyrosine metabolism: 3, 1
- Aromatic Compounds Degradation, B Ketoadipate pathway: 3, 2
- Aromatic Compound degradation: 3, 3
- Starch and sucrose metabolism: 3, 5
- Pyrimidine catabolism: 3, 2
- Polyprenyl Metabolism: 3, 2
- Glycine, serine, alanine, and threonine metabolism: 3, 4
- Mannan Metabolism: 3, 1
- Nucleotides and nucleic acids: 3, 4
- Nucleotides: 2, 3
- TCA cycle: 2, 3
- Glycerolipid metabolism: 2, 3
- Redox Metabolism: 2, 2
- Butanoate metabolism: 2, 2
- Aromatic Compounds Degradation, Toluene Pathway: 2, 1
- Nucleotide Metabolism: 2, 2
- Membrane bioenergetics: 2, 1
- Riboflavin metabolism: 2, 2
- Glucan Metabolism: 2, 3
- Glyoxylate and dicarboxylate metabolism: 2, 2
- Glutathione metabolism: 2, 3
- Laminarine Metabolism: 2, 3
- Sugar Metabolism: 2, 1
- NAD Metabolism: 2, 2
- Biomass and maintenance functions: 2, 2
- Gluconeogenesis: 2, 2
- Respiration: 2, 2
- Urea cycle and metabolism of amino groups: 1, 1
- Aminosugars metabolism: 1, 1
- Vitamins & Cofactor Biosynthesis: 1, 1
- Thiamine metabolism: 1, 1
- Coenzymes and prosthetic groups: 1, 1
- Purine metabolism (De novo): 1, 2
- Ubiquinone Biosynthesis: 1, 1
- ARG transport: 1, 1
- Transport, ABC system: 1, 0
- Alternate Carbon and Nitrogen source, Amines and Polyamines Metabolism: 1, 1
- Secondary transporters: 1, 0
- Fatty acid activation: 1, 1
- Photosynthesis: 1, 0
- Glycine, serine and threonine metabolism: 1, 1
- One carbon pool by folate: 1, 1
- Calvin cycle/Pentose phosphate pathway: 1, 1
- Other Amino Acid Metabolism: 1, 1
- Citrate cycle (TCA cycle): 1, 1
- Central Metabolism: 1, 1
- Terpenoid backbone biosynthesis: 1, 1
- 1 2 Propanediol Catabolism: 1, 1
- Inositol Metabolism: 1, 1
- Nicotinate and nicotinamide metabolism: 1, 1
- Other: 1, 0
- Pyridoxine Metabolism: 1, 1
- Raffinose Metabolism: 1, 2
- Alternate Carbon source: 1, 1
- Pentose and glucuronate interconversions: 1, 1
- Fructose and mannose metabolism: 1, 1
- Alanine, aspartate and glutamate metabolism: 1, 1
- SUC transport: 1, 0
- Phosphate and sulfur: 1, 1
- Cofactor and Prosthetic Group Metabolism: 1, 5
- Tryptophan metabolism: 1, 1

Biomass reaction Biomass reaction: 0.000215957 10-Formyltetrahydrofolate + 0.497466 L-Alanine + 0.000215957 S-Adenosyl-L-methionine + 0.286451 L-Arginine + 0.233442 L-Asparagine + 0.233442 L-Aspartate + 52.4155 ATP + 0.00504062 Calcium + 0.00504062 Chloride + 0.000557809 Coenzyme A + 9.68419e-05 Co2+ + 0.129292 CTP + 0.000686609 Cu2+ + 0.0886878 L-Cysteine + 0.0253397 DATP + 0.0261638 DCTP + 0.0261638 DGTP + 0.0253397 DTTP + 0.000215957 Flavin adenine dinucleotide oxidized + 0.00650293 Fe2+ + 0.00756142 Fe3+ + 0.254849 L-Glutamine + 0.254849 L-Glutamate + 0.59329 Glycine + 0.208303 GTP + 47.0666 H2O + 0.0917461 L-Histidine + 0.281354 L-Isoleucine + 0.189029 Potassium + 0.436303 L-Leucine + 0.332324 L-Lysine + 0.148832 L-Methionine + 0.00840103 Magnesium + 0.000215957 5,10-Methylenetetrahydrofolate + 0.000669178 Mn2+ + 9.68419e-05 Menaquinol 8 + 0.00177318 Nicotinamide adenine dinucleotide + 0.000432883 Nicotinamide adenine dinucleotide phosphate + 0.179414 L-Phenylalanine + 0.214074 L-Proline + 0.000215957 Pyridoxal 5'-phosphate + 0.000215957 Riboflavin + 0.208977 L-Serine + 0.004201 Sulfate + 0.000215957 5,6,7,8-Tetrahydrofolate + 0.000215957 Thiamine diphosphate + 0.245675 L-Threonine + 0.0550478 L-Tryptophan + 0.133541 L-Tyrosine + 0.0968419 Undecaprenyl-diphospho-N-acetylmuramoyl-(N-acetylglucosamine)-L-ala-D-glu-meso-2,6-diaminopimeloyl-D-ala-D-ala + 0.139553 UTP + 0.409798 L-Valine + 0.000330231 Zinc => 52.2462 ADP + 52.2462 H+ + 52.242 Phosphate + 0.749462 Diphosphate